Enzyme classification > EC_6 ligases > EC_6.1 ligase forming carbon-oxygen bond
Olea europaea, MapMan bin assignment (PLAZA 5.0)

Identifier: 50.6.1
Parent bin: Enzyme classification > EC_6 ligases

Genes assigned to this bin (5):
Oeu064520.1, Oeu025242.1, Oeu063204.2, Oeu023509.1, Oeu027898.1
